L-proline biosynthesis in Conyzicola lurida

Class: Amino-acid biosynthesis. Proteins placed by automatic annotation (unreviewed entries).

Sub-pathway: L-glutamate 5-semialdehyde from L-glutamate
Step 1 of 2: glutamate 5-kinase (EC 2.7.2.11). Genes: proB (HD599_001841, A0A841AMG5)
  L-glutamate + ATP = L-glutamyl 5-phosphate + ADP [RHEA:14877]
Step 2 of 2: glutamate-5-semialdehyde dehydrogenase (EC 1.2.1.41). Genes: proA (HD599_001840, A0A841AJX5)
  L-glutamate 5-semialdehyde + phosphate + NADP(+) = L-glutamyl 5-phosphate + NADPH + H(+) [RHEA:19541]

Sub-pathway: L-proline from L-glutamate 5-semialdehyde
Step 1 of 1: pyrroline-5-carboxylate reductase (EC 1.5.1.2). Genes: proC (HD599_002941, A0A841AQQ0)
  L-proline + NADP(+) = (S)-1-pyrroline-5-carboxylate + NADPH + 2 H(+) [RHEA:14109]
  L-proline + NAD(+) = (S)-1-pyrroline-5-carboxylate + NADH + 2 H(+) [RHEA:14105]

Not placed at a step:
Other members. Genes: HD599_003157 (A0A841ARC7)
